CDP-diacylglycerol biosynthesis in Micromonospora coxensis

Class: Phospholipid metabolism. Proteins placed by automatic annotation (unreviewed entries).

Sub-pathway: CDP-diacylglycerol from sn-glycerol 3-phosphate
Step 3 of 3: phosphatidate cytidylyltransferase (EC 2.7.7.41). Genes: GA0070614_4639 (A0A1C5JJ77)
  a 1,2-diacyl-sn-glycero-3-phosphate + CTP + H(+) = a CDP-1,2-diacyl-sn-glycerol + diphosphate [RHEA:16229]
